Complex: Predicted complex AFF3-AHCYL1-C1orf226-DENND2D and others
Organism: Homo sapiens
Complex Portal accession: CPX-16680

Components:
- C1orf226 (Uncharacterized protein C1orf226, UniProt A1L170)
- AHCYL1 (S-adenosylhomocysteine hydrolase-like protein 1, UniProt O43865)
- NOS1AP (Carboxyl-terminal PDZ ligand of neuronal nitric oxide synthase protein, UniProt O75052)
- PIP4K2A (Phosphatidylinositol 5-phosphate 4-kinase type-2 alpha, UniProt P48426)
- AFF3 (AF4/FMR2 family member 3, UniProt P51826)
- PIP4K2B (Phosphatidylinositol 5-phosphate 4-kinase type-2 beta, UniProt P78356)
- GRM3 (Metabotropic glutamate receptor 3, UniProt Q14832)
- MEX3C (RNA-binding E3 ubiquitin-protein ligase MEX3C, UniProt Q5U5Q3)
- MEX3B (RNA-binding protein MEX3B, UniProt Q6ZN04)
- PLCD3 (1-phosphatidylinositol 4,5-bisphosphate phosphodiesterase delta-3, UniProt Q8N3E9)
- PIP4K2C (Phosphatidylinositol 5-phosphate 4-kinase type-2 gamma, UniProt Q8TBX8)
- PNISR (Arginine/serine-rich protein PNISR, UniProt Q8TF01)
- RTF1 (RNA polymerase-associated protein RTF1 homolog, UniProt Q92541)
- LENG8 (Leukocyte receptor cluster member 8, UniProt Q96PV6)
- DENND2D (DENN domain-containing protein 2D, UniProt Q9H6A0)
- DIP2C (Disco-interacting protein 2 homolog C, UniProt Q9Y2E4)

hu.MAP: huMAP3_08432.1
Evidence: machine learning method evidence used in automatic assertion (ECO:0008004)